Butanoate metabolism - Streptomyces fildesensis DSM 41987
KEGG pathway sfil00650
Organism: Streptomyces fildesensis DSM 41987 (Prokaryotes > Bacteria > Actinomycetota > Kitasatosporales)
Derived from the reference map by orthology, which does not show that the pathway is active here.
Only part of this genome's gene assignments is listed here.
Class: Metabolism > Carbohydrate metabolism

Reactions:
- Butanal => Butanoyl-CoA. Butanal + CoA + NAD+ <=> Butanoyl-CoA + NADH + H+ (R01172, EC 1.2.1.10). Catalysed by acetaldehyde dehydrogenase / alcohol dehydrogenase: adhE (ACQFX6_39815).
- Maleic acid <=> Fumarate (R01087, EC 5.2.1.1). Catalysed by maleate isomerase: ACQFX6_02105.
